Organism: Paenibacillus xylanilyticus. Proteins placed by automatic annotation (unreviewed entries).

Sub-pathway: sn-glycerol 3-phosphate from glycerol
Step 1 of 1: glycerol kinase (EC 2.7.1.30). Genes: glpK (HP552_18235, A0A7Y6BY98)
  glycerol + ATP = sn-glycerol 3-phosphate + ADP + H(+) [RHEA:21644]

Sub-pathway: glycerone phosphate from sn-glycerol 3-phosphate (anaerobic route)
Step 1 of 1: glycerol-3-phosphate dehydrogenase (EC 1.1.5.3). Genes: HP552_18230 (A0A7Y6EVW6)
  a quinone + sn-glycerol 3-phosphate = dihydroxyacetone phosphate + a quinol [RHEA:18977]

Pathway: glycerol degradation via glycerol kinase pathway (polyol metabolism) in Paenibacillus xylanilyticus.
